Unassigned in Bacteroides caccae ERR1022460
Subsystem of AGORA2 Bacteroides caccae ERR1022460, a genome-scale metabolic model of Bacteroides caccae ERR1022460, version 2.01. It holds 4 reactions and 9 genes.

- proton + Oxaloacetate → Carbon dioxide + Pyruvate in the cytosol. Oxaloacetate Decarboxylase (EC 1.1.1.38, 1.1.1.40, 4.1.1.-, 4.1.1.3), encoded by ERR1022460.contigs.RAST.CDS.2279 or ERR1022460.contigs.RAST.CDS.2278 or (ERR1022460.contigs.RAST.CDS.2277 or ERR1022460.contigs.RAST.CDS.2268 or ERR1022460.contigs.RAST.CDS.1002).
- ATP + D-glycerate → 3-Phospho-D-glycerate + ADP + proton in the cytosol. ATP:(R)-Glycerate 3-Phosphotransferase Ec:2.7.1.31, encoded by ERR1022460.contigs.RAST.CDS.1150 or ERR1022460.contigs.RAST.CDS.1525 or ERR1022460.contigs.RAST.CDS.3441.
- Isocitrate + Nicotinamide adenine dinucleotide phosphate ⇌ oxalatosuccinate(3-) + proton + Nicotinamide adenine dinucleotide phosphate - reduced in the cytosol. Isocitrate:NADP+ Oxidoreductase (Decarboxylating) Ec:1.1.1.42, encoded by ERR1022460.contigs.RAST.CDS.1599.
- oxalatosuccinate(3-) + proton → 2-Oxoglutarate + Carbon dioxide in the cytosol. Oxalosuccinate:NADP+ Oxidoreductase (Decarboxylating) Ec:1.1.1.42, encoded by ERR1022460.contigs.RAST.CDS.1599.

Genes: ERR1022460.contigs.RAST.CDS.2279, ERR1022460.contigs.RAST.CDS.2278, ERR1022460.contigs.RAST.CDS.2277, ERR1022460.contigs.RAST.CDS.2268, ERR1022460.contigs.RAST.CDS.1002, ERR1022460.contigs.RAST.CDS.1599, ERR1022460.contigs.RAST.CDS.1150, ERR1022460.contigs.RAST.CDS.1525, ERR1022460.contigs.RAST.CDS.3441